Clusters of the STRING functional association network
Organism: Acinetobacter variabilis

Mixed, incl. Heme biosynthetic process, and Isoprenoid biosynthetic process: ispG, hemH, F897_00334, F897_00335, F897_00336, F897_00337, F897_00338, F897_00339, F897_00340, F897_00341, hemC, F897_00343, F897_00344, F897_00346, gltX, ispH, hemF, F897_00983, dxs, F897_01262, F897_01302, F897_01403, hemE, hemL, dxr, ispF, F897_02244, F897_02293, ispD, F897_02300, F897_02320, F897_02321, hemA, ispE, cysG, F897_02946
Mixed, incl. Heme biosynthetic process, and Positive regulation of locomotion: hemH, F897_00334, F897_00335, F897_00336, F897_00337, F897_00338, F897_00339, F897_00340, F897_00341, hemC, F897_00343, F897_00344, F897_00346, gltX, hemF, F897_00983, F897_01262, F897_01302, hemE, hemL, hemA, cysG
Heme biosynthetic process: hemH, F897_00341, hemC, gltX, hemF, F897_00983, F897_01262, F897_01302, hemE, hemL, hemA, cysG
Porphyrin biosynthesis: F897_00341, hemC, F897_01302, hemL, cysG
Heme biosynthetic process: hemH, hemF, F897_00983, F897_01262, hemE
Mixed, incl. NolW-like, and Regulation of lipid biosynthetic process: F897_00334, F897_00335, F897_00336, F897_00337, F897_00338, F897_00339, F897_00340
Isoprenoid biosynthetic process: ispG, ispH, dxs, F897_01403, dxr, ispF, ispD, F897_02320, F897_02321, ispE, F897_02946
Isopentenyl diphosphate metabolic process: ispG, ispH, ispF, ispD, ispE
Mixed, incl. Iron-sulfur cluster assembly, and Solute-binding protein AdeT 1/2: F897_00072, hisS, F897_00075, pilW, rlmN, iscX, F897_00080, F897_00585, F897_00586, F897_00587, F897_00588, erpA, F897_00729, F897_00730, F897_00731, F897_00732, F897_00733, F897_01004, F897_01005, F897_01177, nfuA, F897_01693, fdx, hscB, iscA, iscU, iscS, F897_01928, F897_01929, F897_01931, F897_01932, dctA
Mixed, incl. Iron-sulfur cluster assembly, and Tetratricopeptide-like helical domain superfamily: F897_00072, hisS, F897_00075, pilW, rlmN, iscX, F897_00080, F897_00729, F897_00730, F897_00731, F897_00732, F897_00733, F897_01177, nfuA, F897_01693, fdx, hscB, iscA, iscU, iscS, F897_01928, F897_01929, F897_01931, F897_01932
Mixed, incl. Iron-sulfur cluster assembly, and Tetratricopeptide repeats: F897_00072, hisS, F897_00075, pilW, rlmN, iscX, F897_00080, nfuA, fdx, hscB, iscA, iscU, iscS, F897_01928, F897_01929, F897_01931, F897_01932
Iron-sulfur cluster assembly: nfuA, fdx, hscB, iscA, iscU, iscS
Mixed, incl. Tetratricopeptide repeats, and Other types of O-glycan biosynthesis: F897_00072, hisS, F897_00075, pilW, rlmN
Mixed, incl. BolA protein, and Glutaredoxin: F897_00729, F897_00730, F897_00731, F897_00732, F897_00733, F897_01177, F897_01693
Solute-binding protein AdeT 1/2, and FeS cluster insertion protein: F897_00585, F897_00586, F897_00587, F897_00588, erpA, dctA
Lipid oxidation, and Coenzyme A transferase: F897_00036, F897_00037, F897_00236, F897_00266, F897_00353, fadA, F897_00809, F897_00979, F897_01120, F897_01136, F897_01212, F897_01213, F897_01572, F897_01630, F897_01631, F897_01724, F897_01725, F897_01726, F897_01727, F897_01728, F897_01729, F897_01730, F897_01731, F897_02050, F897_02120, F897_02122, F897_02126, F897_02127, F897_02128, F897_02132, F897_02133, F897_02135, F897_02136, F897_02170, F897_02185, F897_02186, F897_02187, F897_02188, F897_02193, F897_02194, F897_02236, F897_02256, F897_02257, F897_02303, F897_02335, F897_02336, F897_02379, F897_02414, F897_02609, F897_02773, F897_02825, F897_02826, F897_02857, F897_03102, F897_03109, F897_03110
Lipid oxidation, and Isoprenoid catabolic process: F897_00036, F897_00037, F897_00236, F897_00266, F897_00353, fadA, F897_00809, F897_00979, F897_01120, F897_01136, F897_01212, F897_01213, F897_01572, F897_01631, F897_01724, F897_01725, F897_01726, F897_01727, F897_01728, F897_01729, F897_01730, F897_01731, F897_02120, F897_02122, F897_02126, F897_02127, F897_02128, F897_02135, F897_02136, F897_02170, F897_02193, F897_02236, F897_02256, F897_02257, F897_02303, F897_02335, F897_02336, F897_02379, F897_02414, F897_02609, F897_02773, F897_02825, F897_02826, F897_02857, F897_03102, F897_03109, F897_03110
Lipid oxidation, and Isoprenoid catabolic process: F897_00036, F897_00037, F897_00236, F897_00353, fadA, F897_00809, F897_00979, F897_01120, F897_01136, F897_01212, F897_01213, F897_01631, F897_01724, F897_01725, F897_01726, F897_01727, F897_01728, F897_01729, F897_01730, F897_01731, F897_02120, F897_02122, F897_02126, F897_02127, F897_02128, F897_02135, F897_02136, F897_02170, F897_02193, F897_02236, F897_02256, F897_02257, F897_02335, F897_02336, F897_02379, F897_02414, F897_02609, F897_02773, F897_02857, F897_03102, F897_03109, F897_03110
Lipid oxidation, and Isoprenoid catabolic process: F897_00236, F897_00353, fadA, F897_01120, F897_01212, F897_01213, F897_01631, F897_01724, F897_01725, F897_01726, F897_01727, F897_01728, F897_01729, F897_01730, F897_01731, F897_02120, F897_02122, F897_02126, F897_02127, F897_02128, F897_02135, F897_02136, F897_02193, F897_02256, F897_02257, F897_02335, F897_02336, F897_02379, F897_02414, F897_02609, F897_02773, F897_02857, F897_03102, F897_03109, F897_03110
Lipid oxidation: F897_00236, F897_00353, fadA, F897_01120, F897_01212, F897_01213, F897_01631, F897_01724, F897_01725, F897_02120, F897_02122, F897_02126, F897_02127, F897_02128, F897_02193, F897_02256, F897_02257, F897_02335, F897_02336, F897_02379, F897_02414, F897_02609, F897_02773, F897_02857, F897_03102, F897_03109, F897_03110
Lipid oxidation: F897_00353, fadA, F897_01212, F897_01213, F897_01631, F897_01724, F897_01725, F897_02120, F897_02122, F897_02126, F897_02127, F897_02128, F897_02193, F897_02335, F897_02336, F897_02379, F897_02414, F897_02773, F897_03102, F897_03109, F897_03110
Thiolase, and 3-hydroxyacyl-CoA dehydrogenase, C-terminal: F897_00353, fadA, F897_01212, F897_01213, F897_01631, F897_01724, F897_01725, F897_02126, F897_02127, F897_02128, F897_02193, F897_02379, F897_03102, F897_03109, F897_03110
Synthesis and degradation of ketone bodies, and 3-hydroxyacyl-CoA dehydrogenase activity: F897_00353, fadA, F897_01631, F897_01724, F897_01725, F897_02193, F897_02379, F897_03102, F897_03109, F897_03110
3-hydroxyacyl-CoA dehydrogenase activity, and Thiolase: F897_00353, F897_02379, F897_03102, F897_03109, F897_03110
Acyl-CoA dehydrogenase, conserved site, and Fatty acid ligase activity: F897_00236, F897_01120, F897_02256, F897_02257, F897_02609, F897_02857
Isoprenoid catabolic process: F897_01726, F897_01727, F897_01728, F897_01729, F897_01730
Acyl-CoA dehydrogenase N terminal , and AMP-binding, conserved site: F897_00036, F897_00037, F897_00809, F897_02170, F897_02236
Electron transfer flavoprotein domain, and 2,4-dienoyl-CoA reductase (NADPH) activity: F897_00266, F897_01572, F897_02303, F897_02825, F897_02826
Coenzyme A transferase: F897_02132, F897_02133, F897_02185, F897_02186, F897_02187
Fatty acid biosynthesis, and Phosphopantetheine: accD, F897_00067, F897_00101, F897_00892, accA, F897_01253, fabG, acpP, F897_01263, F897_01434, F897_01510, F897_01794, F897_01980, accB, F897_02375, F897_02376, F897_02377, F897_02378
Fatty acid biosynthesis, and Fatty acid synthase activity: accD, F897_00101, accA, F897_01253, fabG, acpP, F897_01263, F897_01510, F897_01980, accB
Fatty acid synthase activity: F897_00101, F897_01253, fabG, acpP, F897_01263
Citrate cycle (TCA cycle), and Valine, leucine and isoleucine biosynthesis: ilvE, ilvC, ilvN, F897_00083, ackA, F897_00120, F897_00123, leuA, leuB, leuD, leuC, F897_00302, acsA, F897_00430, F897_00431, ilvD, ilvD-2, ppc, F897_00706, F897_00707, F897_00775, mdh, F897_01093, F897_01336, F897_01340, F897_01402, gltA, F897_01467, F897_01468, F897_01469, F897_01470, F897_01471, F897_01472, lpdA, sucC, sucD, pckG, maeA, lipA, F897_01711, prpB, F897_01956, fumC, gcvH, F897_02316, F897_02334, glcB, F897_02852, F897_02871, lipB, F897_03082, F897_03316, mqo, F897_03378, F897_03379, F897_03380, F897_03381, F897_03382, F897_03383, lipA-2
Citrate cycle (TCA cycle), and acetyl-CoA biosynthetic process: ackA, F897_00120, F897_00123, F897_00302, acsA, F897_00430, F897_00431, ppc, F897_00706, F897_00707, F897_00775, mdh, F897_01093, F897_01340, F897_01402, gltA, F897_01467, F897_01468, F897_01469, F897_01470, F897_01471, F897_01472, lpdA, sucC, sucD, pckG, maeA, lipA, F897_01711, prpB, F897_01956, fumC, gcvH, F897_02316, F897_02334, glcB, F897_02852, F897_02871, lipB, F897_03082, F897_03316, mqo, F897_03378, F897_03379, F897_03380, F897_03381, F897_03382, F897_03383, lipA-2
Tricarboxylic acid cycle, and acetyl-CoA metabolic process: ackA, F897_00120, F897_00123, F897_00302, acsA, ppc, F897_00706, F897_00707, F897_00775, mdh, F897_01340, F897_01402, gltA, F897_01467, F897_01468, F897_01469, F897_01470, sucC, sucD, pckG, maeA, F897_01711, prpB, F897_01956, fumC, F897_02316, F897_02334, glcB, F897_02852, F897_02871, F897_03082, F897_03316, mqo
Tricarboxylic acid cycle, and acetyl-CoA metabolic process: ackA, F897_00120, F897_00123, F897_00302, acsA, ppc, F897_00775, mdh, F897_01340, gltA, F897_01467, F897_01468, F897_01469, F897_01470, sucC, sucD, pckG, maeA, fumC, F897_02334, glcB, F897_02852, F897_02871, mqo
Citrate cycle (TCA cycle), and Malic enzyme activity: F897_00123, ppc, F897_00775, mdh, F897_01340, gltA, F897_01467, F897_01468, F897_01469, F897_01470, sucC, sucD, pckG, maeA, fumC, F897_02852, mqo
Large ribosomal subunit, and Ribosomal protein: rplL, rplJ, rplA, rplK, rplB, rplP, rplT, fusA, rpmA, rplU, rplM
Malate dehydrogenase activity, and Fumarate hydratase activity: F897_00123, mdh, gltA, fumC, F897_02852, mqo
Succinate dehydrogenase activity, and CoA-ligase: F897_01467, F897_01468, F897_01469, F897_01470, sucC, sucD
